Coenzyme F420 biosynthesis in Streptomyces paromomycinus

Class: Cofactor biosynthesis. Proteins placed by automatic annotation (unreviewed entries).

Member: 2-phospho-L-lactate transferase (EC 2.7.8.28). Genes: cofD (GKJPGBOP_05118, A0A401W7T8)
  enolpyruvoyl-2-diphospho-5'-guanosine + 7,8-didemethyl-8-hydroxy-5-deazariboflavin = dehydro coenzyme F420-0 + GMP + H(+) [RHEA:27510]
Member: phosphoenolpyruvate guanylyltransferase (EC 2.7.7.105). Genes: cofC (GKJPGBOP_02425, A0A401W0E4)
  phosphoenolpyruvate + GTP + H(+) = enolpyruvoyl-2-diphospho-5'-guanosine + diphosphate [RHEA:30519]
Member: coenzyme F420-0:L-glutamate ligase (EC 6.3.2.31); coenzyme F420-1:gamma-L-glutamate ligase (EC 6.3.2.34); dehydro coenzyme F420 reductase (EC 1.3.8.17). Genes: fbiB (GKJPGBOP_05117, A0A401W7S9)
  oxidized coenzyme F420-0 + GTP + L-glutamate = oxidized coenzyme F420-1 + GDP + phosphate + H(+) [RHEA:30555]
  oxidized coenzyme F420-1 + GTP + L-glutamate = oxidized coenzyme F420-2 + GDP + phosphate + H(+) [RHEA:30523]
  oxidized coenzyme F420-0 + FMN + H(+) = dehydro coenzyme F420-0 + FMNH2 [RHEA:60360]
